Organism: Daucus carota
Source: MapMan bin assignment (PLAZA 5.0)

Multifunctional centrin (2):
DCAR_025730, DCAR_010897

Protein (1):
DCAR_003431

UV-damaged protein (UV-DDB) heterodimer (2):
DCAR_007371, DCAR_027872

MapMan bin: DNA damage response > nucleotide excision repair (NER) > global genome nucleotide excision repair (GG-NER)
Identifier: 14.6.1
Parent bin: DNA damage response > nucleotide excision repair (NER)
Child terms with annotated genes: DNA damage response > nucleotide excision repair (NER) > global genome nucleotide excision repair (GG-NER) > multifunctional centrin (CEN1/2) (2); DNA damage response > nucleotide excision repair (NER) > global genome nucleotide excision repair (GG-NER) > DNA repair protein (XPC) (1); DNA damage response > nucleotide excision repair (NER) > global genome nucleotide excision repair (GG-NER) > UV-damaged DNA-binding protein (UV-DDB) heterodimer (2)
